A KEGG organism pathway
Organism: Actinia tenebrosa (Australian red waratah sea anemone) (Eukaryotes > Animals > other Eumetazoa > Cnidarians)
The steps and any description are KEGG's general ones. This genome's genes are matched to them by orthology.

[Reactions]
  Globoside => Globotriaosylceramide. H2O + Globoside <=> N-Acetyl-D-galactosamine + Globotriaosylceramide (R05963, EC 3.2.1.52). Catalysed by hexosaminidase: 116303294, 116287940, 116300345, 116300346, 116300354.
  Globoside => Galactosylgloboside. UDP-D-galactose + Globoside <=> UDP + Galactosylgloboside (R05964, EC 2.4.1.-). Catalysed by beta-1,3-galactosyltransferase 5: 116302467, 116290238, 116308888.
  Forssman antigen => Globoside. H2O + Forssman antigen <=> N-Acetyl-D-galactosamine + Globoside (R05966, EC 3.2.1.49). Catalysed by alpha-N-acetylgalactosaminidase: 116299918, 116299920, 116299921.

The pathway described above: Glycosphingolipid biosynthesis - globo and isoglobo series - Actinia tenebrosa (Australian red waratah sea anemone)
KEGG pathway aten00603
Class: Metabolism > Glycan biosynthesis and metabolism
